Gut microbiome atlas model msp_1153: Reactions with no subsystem (part 2 of 3)
Organism: Dialister sp. UBA1703 (metagenomic species pangenome msp_1153)
505 reactions.

172. Lysophospholipase L1 (2-acylglycerophosphotidate, n-C18:1) (periplasm) (rxn08802), EC 3.1.1.5
   H2O + 1-octadec-11-enoyl-sn-glycerol 3-phosphate -> H+ + Glycerol-3-phosphate + octadecenoate  (cytosol)

173. glycerol-3-phosphate acyltransferase (C14:0) (rxn08547), EC 2.3.1.15
   Glycerol-3-phosphate + Myristoyl-ACP -> ACP + 1-tetradecanoyl-sn-glycerol 3-phosphate  (cytosol)

174. 1-tetradecanoyl-sn-glycerol 3-phosphate O-acyltransferase (n-C14:0) (rxn08084), EC 2.3.1.51
   Myristoyl-ACP + 1-tetradecanoyl-sn-glycerol 3-phosphate -> ACP + 1,2-ditetradecanoyl-sn-glycerol 3-phosphate  (cytosol)

175. CDP-diacylglycerol synthetase (n-C14:0) (rxn08307), EC 2.7.7.41
   CTP + 1,2-ditetradecanoyl-sn-glycerol 3-phosphate <-> PPi + CDP-1,2-ditetradecanoylglycerol  (cytosol)

176. Phosphatidylglycerol synthase (n-C14:0) (rxn09109), EC 2.7.8.5
   Glycerol-3-phosphate + CDP-1,2-ditetradecanoylglycerol <-> CMP + Phosphatidylglycerophosphate ditetradecanoyl  (cytosol)

177. phosphatidylglycerol phosphate phosphatase (n-C14:0) (rxn09102), EC 3.1.3.27
   H2O + Phosphatidylglycerophosphate ditetradecanoyl -> Phosphate + H+ + Phosphatidylglycerol ditetradecanoyl  (cytosol)

178. Phospholipase A1 (phosphatidylglycerol, n-C14:0) (periplasm) (rxn09138), EC 3.1.1.32
   H2O + Phosphatidylglycerol ditetradecanoyl -> H+ + Myristic acid + 2-Acyl-sn-glycero-3-phosphoglycerol tetradecanoyl  (cytosol)

179. Lysophospholipase L2 (2-acylglycerophosphoglycerol, n-C14:0) (rxn08846), EC 3.1.1.5
   H2O + 2-Acyl-sn-glycero-3-phosphoglycerol tetradecanoyl -> H+ + Glycerophosphoglycerol + Myristic acid  (cytosol)

180. Phospholipase A2 (phosphatidylglycerol, n-C14:0) (periplasm) (rxn09159), EC 3.1.1.4
   H2O + Phosphatidylglycerol ditetradecanoyl -> H+ + Myristic acid + 1-Acyl-sn-glycero-3-phosphoglycerol tetradecanoyl  (cytosol)

181. Lysophospholipase L1 (2-acylglycerophosphoglycerol, n-C14:0) (periplasm) (rxn08811), EC 3.1.1.5
   H2O + 1-Acyl-sn-glycero-3-phosphoglycerol tetradecanoyl -> H+ + Glycerophosphoglycerol + Myristic acid  (cytosol)

182. Phosphatidate phosphatase (n-C14:0) (rxn09063), EC 3.1.3.4
   H2O + 1,2-ditetradecanoyl-sn-glycerol 3-phosphate -> Phosphate + H+ + 1,2-Diacyl-sn-glycerol ditetradecanoyl  (cytosol)

183. diacylglycerol kinase (n-C14:0) (rxn08295), EC 2.7.1.107
   ATP + 1,2-Diacyl-sn-glycerol ditetradecanoyl -> ADP + 1,2-ditetradecanoyl-sn-glycerol 3-phosphate  (cytosol)

184. Phospholipase A1 (phosphatidate, n-C14:0) (periplasm) (rxn09124), EC 3.1.1.32
   H2O + 1,2-ditetradecanoyl-sn-glycerol 3-phosphate -> H+ + Myristic acid + 2-tetradecanoyl-sn-glycerol 3-phosphate  (cytosol)

185. Lysophospholipase L2 (2-acylglycerophosphotidate, n-C14:0) (rxn08818), EC 3.1.1.5
   H2O + 2-tetradecanoyl-sn-glycerol 3-phosphate -> H+ + Glycerol-3-phosphate + Myristic acid  (cytosol)

186. glycerol-3-phosphate acyltransferase (C16:0) (rxn08549), EC 2.3.1.15
   Glycerol-3-phosphate + Palmitoyl-ACP -> ACP + 1-hexadecanoyl-sn-glycerol 3-phosphate  (cytosol)

187. 1-hexadecanoyl-sn-glycerol 3-phosphate O-acyltransferase (n-C16:0) (rxn08086), EC 2.3.1.51
   Palmitoyl-ACP + 1-hexadecanoyl-sn-glycerol 3-phosphate -> ACP + 1,2-dihexadecanoyl-sn-glycerol 3-phosphate  (cytosol)

188. CDP-diacylglycerol synthetase (n-C16:0) (rxn08309), EC 2.7.7.41
   CTP + 1,2-dihexadecanoyl-sn-glycerol 3-phosphate <-> PPi + CDP-1,2-dihexadecanoylglycerol  (cytosol)

189. Phosphatidylglycerol synthase (n-C16:0) (rxn09111), EC 2.7.8.5
   Glycerol-3-phosphate + CDP-1,2-dihexadecanoylglycerol -> CMP + Phosphatidylglycerophosphate dihexadecanoyl  (cytosol)

190. phosphatidylglycerol phosphate phosphatase (n-C16:0) (rxn09104), EC 3.1.3.27
   H2O + Phosphatidylglycerophosphate dihexadecanoyl -> Phosphate + H+ + Phosphatidylglycerol dihexadecanoyl  (cytosol)

191. Phospholipase A1 (phosphatidylglycerol, n-C16:0) (periplasm) (rxn09140), EC 3.1.1.32
   H2O + Phosphatidylglycerol dihexadecanoyl -> H+ + Palmitate + 2-Acyl-sn-glycero-3-phosphoglycerol hexadecanoyl  (cytosol)

192. Lysophospholipase L2 (2-acylglycerophosphoglycerol, n-C16:0) (rxn08848), EC 3.1.1.5
   H2O + 2-Acyl-sn-glycero-3-phosphoglycerol hexadecanoyl -> H+ + Palmitate + Glycerophosphoglycerol  (cytosol)

193. Phospholipase A2 (phosphatidylglycerol, n-C16:0) (periplasm) (rxn09161), EC 3.1.1.4
   H2O + Phosphatidylglycerol dihexadecanoyl -> H+ + Palmitate + 1-Acyl-sn-glycero-3-phosphoglycerol hexadecanoyl  (cytosol)

194. Lysophospholipase L1 (2-acylglycerophosphoglycerol, n-C16:0) (periplasm) (rxn08813), EC 3.1.1.5
   H2O + 1-Acyl-sn-glycero-3-phosphoglycerol hexadecanoyl -> H+ + Palmitate + Glycerophosphoglycerol  (cytosol)

195. Phosphatidate phosphatase (n-C16:0) (rxn09065), EC 3.1.3.4
   H2O + 1,2-dihexadecanoyl-sn-glycerol 3-phosphate -> Phosphate + H+ + 1,2-Diacyl-sn-glycerol dihexadecanoyl  (cytosol)

196. diacylglycerol kinase (n-C16:0) (rxn08297), EC 2.7.1.107
   ATP + 1,2-Diacyl-sn-glycerol dihexadecanoyl -> ADP + 1,2-dihexadecanoyl-sn-glycerol 3-phosphate  (cytosol)

197. Phospholipase A1 (phosphatidate, n-C16:0) (periplasm) (rxn09126), EC 3.1.1.32
   H2O + 1,2-dihexadecanoyl-sn-glycerol 3-phosphate -> H+ + Palmitate + 2-hexadecanoyl-sn-glycerol 3-phosphate  (cytosol)

198. Lysophospholipase L2 (2-acylglycerophosphotidate, n-C16:0) (rxn08820), EC 3.1.1.5
   H2O + 2-hexadecanoyl-sn-glycerol 3-phosphate -> H+ + Glycerol-3-phosphate + Palmitate  (cytosol)

199. glycerol-3-phosphate acyltransferase (C16:1) (rxn08550), EC 2.3.1.15
   Glycerol-3-phosphate + Hexadecenoyl-ACP -> ACP + 1-hexadec-9-enoyl-sn-glycerol 3-phosphate  (cytosol)

200. 1-hexadec-7-enoyl-sn-glycerol 3-phosphate O-acyltransferase (n-C16:1) (rxn08087), EC 2.3.1.51
   Hexadecenoyl-ACP + 1-hexadec-9-enoyl-sn-glycerol 3-phosphate -> ACP + 1,2-dihexadec-9-enoyl-sn-glycerol 3-phosphate  (cytosol)

201. CDP-diacylglycerol synthetase (n-C16:1) (rxn08310), EC 2.7.7.41
   CTP + 1,2-dihexadec-9-enoyl-sn-glycerol 3-phosphate <-> PPi + CDP-1,2-dihexadec-9-enoylglycerol  (cytosol)

202. Phosphatidylglycerol synthase (n-C16:1) (rxn09112), EC 2.7.8.5
   Glycerol-3-phosphate + CDP-1,2-dihexadec-9-enoylglycerol <-> CMP + Phosphatidylglycerophosphate dihexadec-9-enoyl  (cytosol)

203. phosphatidylglycerol phosphate phosphatase (n-C16:1) (rxn09105), EC 3.1.3.27
   H2O + Phosphatidylglycerophosphate dihexadec-9-enoyl -> Phosphate + H+ + Phosphatidylglycerol dihexadec-9-enoyl  (cytosol)

204. cyclopropane fatty acid synthase (Phosphatidylglycerol, n-C16:0) (rxn08207), EC 2.1.1.79
   2 S-Adenosyl-L-methionine + Phosphatidylglycerol dihexadec-9-enoyl -> 2 S-Adenosyl-homocysteine + 2 H+ + cyclopropane phosphatidylglycerol dihexadec-9,10-cyclo-anoyl  (cytosol)

205. Phospholipase A1 (phosphatidylglycerol, n-C16:1) (periplasm) (rxn09141), EC 3.1.1.32
   H2O + Phosphatidylglycerol dihexadec-9-enoyl -> H+ + hexadecenoate + 2-Acyl-sn-glycero-3-phosphoglycerol hexadec-9-enoyl  (cytosol)

206. Lysophospholipase L2 (2-acylglycerophosphoglycerol, n-C16:1) (rxn08849), EC 3.1.1.5
   H2O + 2-Acyl-sn-glycero-3-phosphoglycerol hexadec-9-enoyl -> H+ + Glycerophosphoglycerol + hexadecenoate  (cytosol)

207. Phospholipase A2 (phosphatidylglycerol, n-C16:1) (periplasm) (rxn09162), EC 3.1.1.4
   H2O + Phosphatidylglycerol dihexadec-9-enoyl -> H+ + hexadecenoate + 1-Acyl-sn-glycero-3-phosphoglycerol hexadec-9-enoyl  (cytosol)

208. Lysophospholipase L1 (2-acylglycerophosphoglycerol, n-C16:1) (periplasm) (rxn08814), EC 3.1.1.5
   H2O + 1-Acyl-sn-glycero-3-phosphoglycerol hexadec-9-enoyl -> H+ + Glycerophosphoglycerol + hexadecenoate  (cytosol)

209. Phosphatidate phosphatase (n-C16:1) (rxn09066), EC 3.1.3.4
   H2O + 1,2-dihexadec-9-enoyl-sn-glycerol 3-phosphate -> Phosphate + H+ + 1,2-Diacyl-sn-glycerol dihexadec-9-enoyl  (cytosol)

210. diacylglycerol kinase (n-C16:1) (rxn08298), EC 2.7.1.107
   ATP + 1,2-Diacyl-sn-glycerol dihexadec-9-enoyl -> ADP + 1,2-dihexadec-9-enoyl-sn-glycerol 3-phosphate  (cytosol)

211. Phospholipase A1 (phosphatidate, n-C16:1) (periplasm) (rxn09127), EC 3.1.1.32
   H2O + 1,2-dihexadec-9-enoyl-sn-glycerol 3-phosphate -> H+ + hexadecenoate + 2-hexadec-9-enoyl-sn-glycerol 3-phosphate  (cytosol)

212. Lysophospholipase L2 (2-acylglycerophosphotidate, n-C16:1) (rxn08821), EC 3.1.1.5
   H2O + 2-hexadec-9-enoyl-sn-glycerol 3-phosphate -> H+ + Glycerol-3-phosphate + hexadecenoate  (cytosol)

213. glycerol-3-phosphate acyltransferase (C18:0) (rxn08551), EC 2.3.1.15
   Glycerol-3-phosphate + Octadecanoyl-ACP -> ACP + 1-octadecanoyl-sn-glycerol 3-phosphate  (cytosol)

214. 1-octadecanoyl-sn-glycerol 3-phosphate O-acyltransferase (n-C18:0) (rxn08088), EC 2.3.1.51
   Octadecanoyl-ACP + 1-octadecanoyl-sn-glycerol 3-phosphate -> ACP + 1,2-dioctadecanoyl-sn-glycerol 3-phosphate  (cytosol)

215. Phospholipase A2 (phosphatidate, n-C18:0) (periplasm) (rxn09149), EC 3.1.1.4
   H2O + 1,2-dioctadecanoyl-sn-glycerol 3-phosphate -> H+ + ocdca + 1-octadecanoyl-sn-glycerol 3-phosphate  (cytosol)

216. Lysophospholipase L1 (2-acylglycerophosphotidate, n-C18:0) (periplasm) (rxn08801), EC 3.1.1.5
   H2O + 1-octadecanoyl-sn-glycerol 3-phosphate -> H+ + Glycerol-3-phosphate + ocdca  (cytosol)

217. Phosphatidylglycerol synthase (n-C12:0) (rxn09108), EC 2.7.8.5
   Glycerol-3-phosphate + CDP-1,2-didodecanoylglycerol <-> CMP + Phosphatidylglycerophosphate didodecanoyl  (cytosol)

218. phosphatidylglycerol phosphate phosphatase (n-C14:0) (rxn09101), EC 3.1.3.27
   H2O + Phosphatidylglycerophosphate didodecanoyl -> Phosphate + H+ + Phosphatidylglycerol didodecanoyl  (cytosol)

219. Phospholipase A1 (phosphatidylglycerol, n-C12:0) (periplasm) (rxn09137), EC 3.1.1.32
   H2O + Phosphatidylglycerol didodecanoyl -> H+ + ddca + 2-Acyl-sn-glycero-3-phosphoglycerol dodecanoyl  (cytosol)

220. Lysophospholipase L2 (2-acylglycerophosphoglycerol, n-C12:0) (rxn08845), EC 3.1.1.5
   H2O + 2-Acyl-sn-glycero-3-phosphoglycerol dodecanoyl -> H+ + ddca + Glycerophosphoglycerol  (cytosol)

221. Phospholipase A2 (phosphatidylglycerol, n-C12:0) (periplasm) (rxn09158), EC 3.1.1.4
   H2O + Phosphatidylglycerol didodecanoyl -> H+ + ddca + 1-Acyl-sn-glycero-3-phosphoglycerol dodecanoyl  (cytosol)

222. Lysophospholipase L1 (2-acylglycerophosphoglycerol, n-C12:0) (periplasm) (rxn08810), EC 3.1.1.5
   H2O + 1-Acyl-sn-glycero-3-phosphoglycerol dodecanoyl -> H+ + ddca + Glycerophosphoglycerol  (cytosol)

223. Phosphatidylglycerol synthase (n-C14:1) (rxn09110), EC 2.7.8.5
   Glycerol-3-phosphate + CDP-1,2-ditetradec-7-enoylglycerol <-> CMP + Phosphatidylglycerophosphate ditetradec-7-enoyl  (cytosol)

224. phosphatidylglycerol phosphate phosphatase (n-C14:1) (rxn09103), EC 3.1.3.27
   H2O + Phosphatidylglycerophosphate ditetradec-7-enoyl -> Phosphate + H+ + Phosphatidylglycerol ditetradec-7-enoyl  (cytosol)

225. Phospholipase A1 (phosphatidylglycerol, n-C14:1) (periplasm) (rxn09139), EC 3.1.1.32
   H2O + Phosphatidylglycerol ditetradec-7-enoyl -> H+ + tetradecenoate + 2-Acyl-sn-glycero-3-phosphoglycerol tetradec-7-enoyl  (cytosol)

226. Lysophospholipase L2 (2-acylglycerophosphoglycerol, n-C14:1) (rxn08847), EC 3.1.1.5
   H2O + 2-Acyl-sn-glycero-3-phosphoglycerol tetradec-7-enoyl -> H+ + Glycerophosphoglycerol + tetradecenoate  (cytosol)

227. Phospholipase A2 (phosphatidylglycerol, n-C14:1) (periplasm) (rxn09160), EC 3.1.1.4
   H2O + Phosphatidylglycerol ditetradec-7-enoyl -> H+ + tetradecenoate + 1-Acyl-sn-glycero-3-phosphoglycerol tetradec-7-enoyl  (cytosol)

228. Lysophospholipase L1 (2-acylglycerophosphoglycerol, n-C14:1) (periplasm) (rxn08812), EC 3.1.1.5
   H2O + 1-Acyl-sn-glycero-3-phosphoglycerol tetradec-7-enoyl -> H+ + Glycerophosphoglycerol + tetradecenoate  (cytosol)

229. Phosphatidylglycerol synthase (n-C18:1) (rxn09114), EC 2.7.8.5
   Glycerol-3-phosphate + CDP-1,2-dioctadec-11-enoylglycerol <-> CMP + Phosphatidylglycerophosphate dioctadec-11-enoyl  (cytosol)

230. phosphatidylglycerol phosphate phosphatase (n-C18:1) (rxn09107), EC 3.1.3.27
   H2O + Phosphatidylglycerophosphate dioctadec-11-enoyl -> Phosphate + H+ + Phosphatidylglycerol dioctadec-11-enoyl  (cytosol)

231. cyclopropane fatty acid synthase (Phosphatidylglycerol, n-C18:0) (rxn08209), EC 2.1.1.79
   2 S-Adenosyl-L-methionine + Phosphatidylglycerol dioctadec-11-enoyl -> 2 S-Adenosyl-homocysteine + 2 H+ + cyclopropane phosphatidylglycerol dioctadec-11,12-cyclo-anoyl  (cytosol)

232. Phospholipase A1 (phosphatidylglycerol, n-C18:1) (periplasm) (rxn09143), EC 3.1.1.32
   H2O + Phosphatidylglycerol dioctadec-11-enoyl -> H+ + octadecenoate + 2-Acyl-sn-glycero-3-phosphoglycerol octadec-11-enoyl  (cytosol)

233. Lysophospholipase L2 (2-acylglycerophosphoglycerol, n-C18:1) (rxn08851), EC 3.1.1.5
   H2O + 2-Acyl-sn-glycero-3-phosphoglycerol octadec-11-enoyl -> H+ + Glycerophosphoglycerol + octadecenoate  (cytosol)

234. Phospholipase A2 (phosphatidylglycerol, n-C18:1) (periplasm) (rxn09164), EC 3.1.1.4
   H2O + Phosphatidylglycerol dioctadec-11-enoyl -> H+ + octadecenoate + 1-Acyl-sn-glycero-3-phosphoglycerol octadec-11-enoyl  (cytosol)

235. Lysophospholipase L1 (2-acylglycerophosphoglycerol, n-C18:1) (periplasm) (rxn08816), EC 3.1.1.5
   H2O + 1-Acyl-sn-glycero-3-phosphoglycerol octadec-11-enoyl -> H+ + Glycerophosphoglycerol + octadecenoate  (cytosol)

236. palmitoyl-glycerol-3-phosphate O-acyltransferase (rxn10202), EC 2.3.1.15
   Glycerol-3-phosphate + Palmitoyl-CoA -> CoA + 1-hexadecanoyl-sn-glycerol 3-phosphate  (cytosol)

237. Lysophospholipase L1 (2-acylglycerophosphotidate, n-C16:0) (periplasm) (rxn08799), EC 3.1.1.5
   H2O + 1-hexadecanoyl-sn-glycerol 3-phosphate -> H+ + Glycerol-3-phosphate + Palmitate  (cytosol)

238. myristoyl-glycerol-3-phosphate O-acyltransferase (rxn10203), EC 2.3.1.15
   Glycerol-3-phosphate + Myristoyl-CoA -> CoA + 1-tetradecanoyl-sn-glycerol 3-phosphate  (cytosol)

239. Lysophospholipase L1 (2-acylglycerophosphotidate, n-C14:0) (periplasm) (rxn08797), EC 3.1.1.5
   H2O + 1-tetradecanoyl-sn-glycerol 3-phosphate -> H+ + Glycerol-3-phosphate + Myristic acid  (cytosol)

240. isoheptadecanoyl-glycerol-3-phosphate O-acyltransferase (rxn10205), EC 2.3.1.15
   Glycerol-3-phosphate + fa11coa -> CoA + 1-isoheptadecanoyl-sn-glycerol 3-phosphate  (cytosol)

241. isoheptadecanoyl-1-acylglycerol-3-phosphate O-acyltransferase (rxn10214), EC 2.3.1.51
   fa11coa + 1-isoheptadecanoyl-sn-glycerol 3-phosphate -> CoA + 1,2-diisoheptadecanoyl-sn-glycerol 3-phosphate  (cytosol)

242. isoheptadecanoyl-phosphatidate cytidylyltransferase (rxn10220), EC 2.7.7.41
   CTP + 1,2-diisoheptadecanoyl-sn-glycerol 3-phosphate <-> PPi + CDP-1,2-diisoheptadecanoylglycerol  (cytosol)

243. isoheptadecanoyl-CDPdiacylglycerol-serine O-phosphatidyltransferase (rxn10226), EC 2.7.8.8
   L-Serine + CDP-1,2-diisoheptadecanoylglycerol -> CMP + H+ + Diisoheptadecanoylphosphatidylserine  (cytosol)

244. isoheptadecanoyl-CDPdiacylglycerol:sn-glycerol-3-phosphate 3-phosphatidyltransferase (rxn10259), EC 2.7.8.5
   Glycerol-3-phosphate + CDP-1,2-diisoheptadecanoylglycerol -> CMP + Diisoheptadecanoylphosphatidylglycerophosphate  (cytosol)

245. isoheptadecanoyl-Phosphatidylglycerophosphate phosphohydrolase (rxn10265), EC 3.1.3.27
   H2O + Diisoheptadecanoylphosphatidylglycerophosphate -> Phosphate + H+ + Diisoheptadecanoylphosphatidylglycerol  (cytosol)

246. isoheptadecanoyl-phosphatidic acid phosphatase (rxn10238), EC 3.1.3.4
   H2O + 1,2-diisoheptadecanoyl-sn-glycerol 3-phosphate -> Phosphate + H+ + 1,2-Diisoheptadecanoyl-sn-glycerol  (cytosol)

247. isoheptadecanoyl-Diacylglycerol kinase (rxn10253), EC 2.7.1.107
   ATP + 1,2-Diisoheptadecanoyl-sn-glycerol -> ADP + 1,2-diisoheptadecanoyl-sn-glycerol 3-phosphate  (cytosol)

248. anteisoheptadecanoyl-glycerol-3-phosphate O-acyltransferase (rxn10206), EC 2.3.1.15
   Glycerol-3-phosphate + fa12coa -> CoA + 1-anteisoheptadecanoyl-sn-glycerol 3-phosphate  (cytosol)

249. anteisoheptadecanoyl-1-acylglycerol-3-phosphate O-acyltransferase (rxn10215), EC 2.3.1.51
   fa12coa + 1-anteisoheptadecanoyl-sn-glycerol 3-phosphate -> CoA + 1,2-dianteisoheptadecanoyl-sn-glycerol 3-phosphate  (cytosol)

250. anteisoheptadecanoyl-phosphatidate cytidylyltransferase (rxn10221), EC 2.7.7.41
   CTP + 1,2-dianteisoheptadecanoyl-sn-glycerol 3-phosphate <-> PPi + CDP-1,2-dianteisoheptadecanoylglycerol  (cytosol)

251. anteisoheptadecanoyl-CDPdiacylglycerol-serine O-phosphatidyltransferase (rxn10227), EC 2.7.8.8
   L-Serine + CDP-1,2-dianteisoheptadecanoylglycerol -> CMP + H+ + Dianteisoheptadecanoylphosphatidylserine  (cytosol)

252. anteisoheptadecanoyl-CDPdiacylglycerol:sn-glycerol-3-phosphate 3-phosphatidyltransferase (rxn10260), EC 2.7.8.5
   Glycerol-3-phosphate + CDP-1,2-dianteisoheptadecanoylglycerol -> CMP + Dianteisoheptadecanoylphosphatidylglycerophosphate  (cytosol)

253. anteisoheptadecanoyl-Phosphatidylglycerophosphate phosphohydrolase (rxn10266), EC 3.1.3.27
   H2O + Dianteisoheptadecanoylphosphatidylglycerophosphate -> Phosphate + H+ + Dianteisoheptadecanoylphosphatidylglycerol  (cytosol)

254. anteisoheptadecanoyl-phosphatidic acid phosphatase (rxn10239), EC 3.1.3.4
   H2O + 1,2-dianteisoheptadecanoyl-sn-glycerol 3-phosphate -> Phosphate + H+ + 1,2-Dianteisoheptadecanoyl-sn-glycerol  (cytosol)

255. anteisoheptadecanoyl-Diacylglycerol kinase (rxn10254), EC 2.7.1.107
   ATP + 1,2-Dianteisoheptadecanoyl-sn-glycerol -> ADP + 1,2-dianteisoheptadecanoyl-sn-glycerol 3-phosphate  (cytosol)

256. isotetradecanoyl-glycerol-3-phosphate O-acyltransferase (rxn10207), EC 2.3.1.15
   Glycerol-3-phosphate + fa1coa -> CoA + 1-isotetradecanoyl-sn-glycerol 3-phosphate  (cytosol)

257. isotetradecanoyl-1-acylglycerol-3-phosphate O-acyltransferase (rxn10216), EC 2.3.1.51
   fa1coa + 1-isotetradecanoyl-sn-glycerol 3-phosphate -> CoA + 1,2-diisotetradecanoyl-sn-glycerol 3-phosphate  (cytosol)

258. isotetradecanoyl-phosphatidate cytidylyltransferase (rxn10222), EC 2.7.7.41
   CTP + 1,2-diisotetradecanoyl-sn-glycerol 3-phosphate <-> PPi + CDP-1,2-diisotetradecanoylglycerol  (cytosol)

259. isotetradecanoyl-CDPdiacylglycerol-serine O-phosphatidyltransferase (rxn10228), EC 2.7.8.8
   L-Serine + CDP-1,2-diisotetradecanoylglycerol -> CMP + H+ + Diisotetradecanoylphosphatidylserine  (cytosol)

260. isotetradecanoyl-CDPdiacylglycerol:sn-glycerol-3-phosphate 3-phosphatidyltransferase (rxn10261), EC 2.7.8.5
   Glycerol-3-phosphate + CDP-1,2-diisotetradecanoylglycerol -> CMP + Diisotetradecanoylphosphatidylglycerophosphate  (cytosol)

261. isotetradecanoyl-Phosphatidylglycerophosphate phosphohydrolase (rxn10267), EC 3.1.3.27
   H2O + Diisotetradecanoylphosphatidylglycerophosphate -> Phosphate + H+ + Diisotetradecanoylphosphatidylglycerol  (cytosol)

262. isotetradecanoyl-phosphatidic acid phosphatase (rxn10240), EC 3.1.3.4
   H2O + 1,2-diisotetradecanoyl-sn-glycerol 3-phosphate -> Phosphate + H+ + 1,2-Diisotetradecanoyl-sn-glycerol  (cytosol)

263. isotetradecanoyl-Diacylglycerol kinase (rxn10255), EC 2.7.1.107
   ATP + 1,2-Diisotetradecanoyl-sn-glycerol -> ADP + 1,2-diisotetradecanoyl-sn-glycerol 3-phosphate  (cytosol)

264. isopentadecanoyl-glycerol-3-phosphate O-acyltransferase (rxn10208), EC 2.3.1.15
   Glycerol-3-phosphate + fa3coa -> CoA + 1-isopentadecanoyl-sn-glycerol 3-phosphate  (cytosol)

265. isopentadecanoyl-1-acylglycerol-3-phosphate O-acyltransferase (rxn10217), EC 2.3.1.51
   fa3coa + 1-isopentadecanoyl-sn-glycerol 3-phosphate -> CoA + 1,2-diisopentadecanoyl-sn-glycerol 3-phosphate  (cytosol)

266. isopentadecanoyl-phosphatidate cytidylyltransferase (rxn10223), EC 2.7.7.41
   CTP + 1,2-diisopentadecanoyl-sn-glycerol 3-phosphate <-> PPi + CDP-1,2-diisopentadecanoylglycerol  (cytosol)

267. isopentadecanoyl-CDPdiacylglycerol-serine O-phosphatidyltransferase (rxn10229), EC 2.7.8.8
   L-Serine + CDP-1,2-diisopentadecanoylglycerol -> CMP + H+ + Diisopentadecanoylphosphatidylserine  (cytosol)

268. isopentadecanoyl-CDPdiacylglycerol:sn-glycerol-3-phosphate 3-phosphatidyltransferase (rxn10262), EC 2.7.8.5
   Glycerol-3-phosphate + CDP-1,2-diisopentadecanoylglycerol -> CMP + Diisopentadecanoylphosphatidylglycerophosphate  (cytosol)

269. isopentadecanoyl-Phosphatidylglycerophosphate phosphohydrolase (rxn10268), EC 3.1.3.27
   H2O + Diisopentadecanoylphosphatidylglycerophosphate -> Phosphate + H+ + Diisopentadecanoylphosphatidylglycerol  (cytosol)

270. isopentadecanoyl-phosphatidic acid phosphatase (rxn10241), EC 3.1.3.4
   H2O + 1,2-diisopentadecanoyl-sn-glycerol 3-phosphate -> Phosphate + H+ + 1,2-Diisopentadecanoyl-sn-glycerol  (cytosol)

271. isopentadecanoyl-Diacylglycerol kinase (rxn10256), EC 2.7.1.107
   ATP + 1,2-Diisopentadecanoyl-sn-glycerol -> ADP + 1,2-diisopentadecanoyl-sn-glycerol 3-phosphate  (cytosol)

272. anteisopentadecanoyl-glycerol-3-phosphate O-acyltransferase (rxn10209), EC 2.3.1.15
   Glycerol-3-phosphate + fa4coa -> CoA + 1-anteisopentadecanoyl-sn-glycerol 3-phosphate  (cytosol)

273. anteisopentadecanoyl-1-acylglycerol-3-phosphate O-acyltransferase (rxn10218), EC 2.3.1.51
   fa4coa + 1-anteisopentadecanoyl-sn-glycerol 3-phosphate -> CoA + 1,2-dianteisopentadecanoyl-sn-glycerol 3-phosphate  (cytosol)

274. anteisopentadecanoyl-phosphatidate cytidylyltransferase (rxn10224), EC 2.7.7.41
   CTP + 1,2-dianteisopentadecanoyl-sn-glycerol 3-phosphate <-> PPi + CDP-1,2-dianteisopentadecanoylglycerol  (cytosol)

275. anteisopentadecanoyl-CDPdiacylglycerol-serine O-phosphatidyltransferase (rxn10230), EC 2.7.8.8
   L-Serine + CDP-1,2-dianteisopentadecanoylglycerol -> CMP + H+ + Dianteisopentadecanoylphosphatidylserine  (cytosol)

276. anteisopentadecanoyl-CDPdiacylglycerol:sn-glycerol-3-phosphate 3-phosphatidyltransferase (rxn10263), EC 2.7.8.5
   Glycerol-3-phosphate + CDP-1,2-dianteisopentadecanoylglycerol -> CMP + Dianteisopentadecanoylphosphatidylglycerophosphate  (cytosol)

277. anteisopentadecanoyl-Phosphatidylglycerophosphate phosphohydrolase (rxn10269), EC 3.1.3.27
   H2O + Dianteisopentadecanoylphosphatidylglycerophosphate -> Phosphate + H+ + Dianteisopentadecanoylphosphatidylglycerol  (cytosol)

278. anteisopentadecanoyl-phosphatidic acid phosphatase (rxn10242), EC 3.1.3.4
   H2O + 1,2-dianteisopentadecanoyl-sn-glycerol 3-phosphate -> Phosphate + H+ + 1,2-Dianteisopentadecanoyl-sn-glycerol  (cytosol)

279. anteisopentadecanoyl-Diacylglycerol kinase (rxn10257), EC 2.7.1.107
   ATP + 1,2-Dianteisopentadecanoyl-sn-glycerol -> ADP + 1,2-dianteisopentadecanoyl-sn-glycerol 3-phosphate  (cytosol)

280. isohexadecanoyl-glycerol-3-phosphate O-acyltransferase (rxn10210), EC 2.3.1.15
   Glycerol-3-phosphate + fa6coa -> CoA + 1-isohexadecanoyl-sn-glycerol 3-phosphate  (cytosol)

281. isohexadecanoyl-1-acylglycerol-3-phosphate O-acyltransferase (rxn10219), EC 2.3.1.51
   fa6coa + 1-isohexadecanoyl-sn-glycerol 3-phosphate -> CoA + 1,2-diisohexadecanoyl-sn-glycerol 3-phosphate  (cytosol)

282. isohexadecanoyl-phosphatidate cytidylyltransferase (rxn10225), EC 2.7.7.41
   CTP + 1,2-diisohexadecanoyl-sn-glycerol 3-phosphate <-> PPi + CDP-1,2-diisohexadecanoylglycerol  (cytosol)

283. isohexadecanoyl-CDPdiacylglycerol-serine O-phosphatidyltransferase (rxn10231), EC 2.7.8.8
   L-Serine + CDP-1,2-diisohexadecanoylglycerol -> CMP + H+ + Diisohexadecanoylphosphatidylserine  (cytosol)

284. isohexadecanoyl-CDPdiacylglycerol:sn-glycerol-3-phosphate 3-phosphatidyltransferase (rxn10264), EC 2.7.8.5
   Glycerol-3-phosphate + CDP-1,2-diisohexadecanoylglycerol -> CMP + Diisohexadecanoylphosphatidylglycerophosphate  (cytosol)

285. isohexadecanoyl-Phosphatidylglycerophosphate phosphohydrolase (rxn10270), EC 3.1.3.27
   H2O + Diisohexadecanoylphosphatidylglycerophosphate -> Phosphate + H+ + Diisohexadecanoylphosphatidylglycerol  (cytosol)

286. isohexadecanoyl-phosphatidic acid phosphatase (rxn10243), EC 3.1.3.4
   H2O + 1,2-diisohexadecanoyl-sn-glycerol 3-phosphate -> Phosphate + H+ + 1,2-Diisohexadecanoyl-sn-glycerol  (cytosol)

287. isohexadecanoyl-Diacylglycerol kinase (rxn10258), EC 2.7.1.107
   ATP + 1,2-Diisohexadecanoyl-sn-glycerol -> ADP + 1,2-diisohexadecanoyl-sn-glycerol 3-phosphate  (cytosol)

288. myristoyl-1-acylglycerol-3-phosphate O-acyltransferase (rxn10212), EC 2.3.1.51
   Myristoyl-CoA + 1-tetradecanoyl-sn-glycerol 3-phosphate -> CoA + 1,2-ditetradecanoyl-sn-glycerol 3-phosphate  (cytosol)

289. Phospholipase A2 (phosphatidate, n-C14:0) (periplasm) (rxn09145), EC 3.1.1.4
   H2O + 1,2-ditetradecanoyl-sn-glycerol 3-phosphate -> H+ + Myristic acid + 1-tetradecanoyl-sn-glycerol 3-phosphate  (cytosol)

290. palmitoyl-1-acylglycerol-3-phosphate O-acyltransferase (rxn10211), EC 2.3.1.51
   Palmitoyl-CoA + 1-hexadecanoyl-sn-glycerol 3-phosphate -> CoA + 1,2-dihexadecanoyl-sn-glycerol 3-phosphate  (cytosol)

291. Phospholipase A2 (phosphatidate, n-C16:0) (periplasm) (rxn09147), EC 3.1.1.4
   H2O + 1,2-dihexadecanoyl-sn-glycerol 3-phosphate -> H+ + Palmitate + 1-hexadecanoyl-sn-glycerol 3-phosphate  (cytosol)

292. Phospholipase A2 (phosphatidate, n-C16:1) (periplasm) (rxn09148), EC 3.1.1.4
   H2O + 1,2-dihexadec-9-enoyl-sn-glycerol 3-phosphate -> H+ + hexadecenoate + 1-hexadec-9-enoyl-sn-glycerol 3-phosphate  (cytosol)

293. Lysophospholipase L1 (2-acylglycerophosphotidate, n-C16:1) (periplasm) (rxn08800), EC 3.1.1.5
   H2O + 1-hexadec-9-enoyl-sn-glycerol 3-phosphate -> H+ + Glycerol-3-phosphate + hexadecenoate  (cytosol)

294. Lysophospholipase L1 (2-acylglycerophosphotidate, n-C14:1) (periplasm) (rxn08798), EC 3.1.1.5
   H2O + 1-tetradec-7-enoyl-sn-glycerol 3-phosphate -> H+ + Glycerol-3-phosphate + tetradecenoate  (cytosol)

295. CDP-diacylglycerol synthetase (n-C18:1) (rxn08312), EC 2.7.7.41
   CTP + 1,2-dioctadec-11-enoyl-sn-glycerol 3-phosphate <-> PPi + CDP-1,2-dioctadec-11-enoylglycerol  (cytosol)

296. Phosphatidylserine syntase (n-C18:1) (rxn09211), EC 2.7.8.8
   L-Serine + CDP-1,2-dioctadec-11-enoylglycerol -> CMP + H+ + phosphatidylserine dioctadec-11-enoyl  (cytosol)

297. Phosphatidylserine decarboxylase (n-C18:1) (rxn09203), EC 4.1.1.65
   2 H+ + phosphatidylserine dioctadec-11-enoyl <-> CO2 + phosphatidylethanolamine dioctadec-11-enoyl  (cytosol)

298. cyclopropane fatty acid synthase (Phosphatidylethanolamine, n-C18:0) (rxn08208), EC 2.1.1.79
   2 S-Adenosyl-L-methionine + phosphatidylethanolamine dioctadec-11-enoyl -> 2 S-Adenosyl-homocysteine + 3 H+ + cyclopropane phosphatidylethanolamine dioctadec-11,12-cyclo-anoyl  (cytosol)

299. Phospholipase A1 (phosphatidylethanolamine, n-C18:1) (periplasm) (rxn09136), EC 3.1.1.32
   H2O + phosphatidylethanolamine dioctadec-11-enoyl -> H+ + octadecenoate + 2-Acyl-sn-glycero-3-phosphoethanolamine octadec-11-enoyl  (cytosol)

300. Lysophospholipase L2 (2-acylglycerophosphoethanolamine, n-C18:1) (rxn08844), EC 3.1.1.5
   H2O + 2-Acyl-sn-glycero-3-phosphoethanolamine octadec-11-enoyl -> H+ + Glycerophosphoethanolamine + octadecenoate  (cytosol)

301. Phospholipase A2 (phosphatidylethanolamine, n-C18:1) (periplasm) (rxn09157), EC 3.1.1.4
   H2O + phosphatidylethanolamine dioctadec-11-enoyl -> H+ + L-2-Lysophosphatidylethanolamine + octadecenoate  (cytosol)

302. Phosphatidate phosphatase (n-C18:1) (rxn09068), EC 3.1.3.4
   H2O + 1,2-dioctadec-11-enoyl-sn-glycerol 3-phosphate -> Phosphate + H+ + 1,2-Diacyl-sn-glycerol dioctadec-11-enoyl  (cytosol)

303. diacylglycerol kinase (n-C18:1) (rxn08300), EC 2.7.1.107
   ATP + 1,2-Diacyl-sn-glycerol dioctadec-11-enoyl -> ADP + 1,2-dioctadec-11-enoyl-sn-glycerol 3-phosphate  (cytosol)

304. Phospholipase A1 (phosphatidate, n-C18:1) (periplasm) (rxn09129), EC 3.1.1.32
   H2O + 1,2-dioctadec-11-enoyl-sn-glycerol 3-phosphate -> H+ + octadecenoate + 2-octadec-11-enoyl-sn-glycerol 3-phosphate  (cytosol)

305. Lysophospholipase L2 (2-acylglycerophosphotidate, n-C18:1) (rxn08823), EC 3.1.1.5
   H2O + 2-octadec-11-enoyl-sn-glycerol 3-phosphate -> H+ + Glycerol-3-phosphate + octadecenoate  (cytosol)

306. Phospholipase A2 (phosphatidate, n-C18:1) (periplasm) (rxn09150), EC 3.1.1.4
   H2O + 1,2-dioctadec-11-enoyl-sn-glycerol 3-phosphate -> H+ + octadecenoate + 1-octadec-11-enoyl-sn-glycerol 3-phosphate  (cytosol)

307. CDP-diacylglycerol synthetase (n-C14:1) (rxn08308), EC 2.7.7.41
   CTP + 1,2-ditetradec-7-enoyl-sn-glycerol 3-phosphate <-> PPi + CDP-1,2-ditetradec-7-enoylglycerol  (cytosol)

308. Phosphatidate phosphatase (n-C14:1) (rxn09064), EC 3.1.3.4
   H2O + 1,2-ditetradec-7-enoyl-sn-glycerol 3-phosphate -> Phosphate + H+ + 1,2-Diacyl-sn-glycerol ditetradec-7-enoyl  (cytosol)

309. diacylglycerol kinase (n-C14:1) (rxn08296), EC 2.7.1.107
   ATP + 1,2-Diacyl-sn-glycerol ditetradec-7-enoyl -> ADP + 1,2-ditetradec-7-enoyl-sn-glycerol 3-phosphate  (cytosol)

310. Phospholipase A1 (phosphatidate, n-C14:1) (periplasm) (rxn09125), EC 3.1.1.32
   H2O + 1,2-ditetradec-7-enoyl-sn-glycerol 3-phosphate -> H+ + tetradecenoate + 2-tetradec-7-enoyl-sn-glycerol 3-phosphate  (cytosol)

311. Lysophospholipase L2 (2-acylglycerophosphotidate, n-C14:1) (rxn08819), EC 3.1.1.5
   H2O + 2-tetradec-7-enoyl-sn-glycerol 3-phosphate -> H+ + Glycerol-3-phosphate + tetradecenoate  (cytosol)

312. Phospholipase A2 (phosphatidate, n-C14:1) (periplasm) (rxn09146), EC 3.1.1.4
   H2O + 1,2-ditetradec-7-enoyl-sn-glycerol 3-phosphate -> H+ + tetradecenoate + 1-tetradec-7-enoyl-sn-glycerol 3-phosphate  (cytosol)

313. 1-tetradecanoyl-sn-glycerol 3-phosphate O-acyltransferase (n-C12:0) (rxn08083), EC 2.3.1.51
   Dodecanoyl-ACP + 1-dodecanoyl-sn-glycerol 3-phosphate -> ACP + 1,2-didodecanoyl-sn-glycerol 3-phosphate  (cytosol)

314. CDP-diacylglycerol synthetase (n-C12:0) (rxn08306), EC 2.7.7.41
   CTP + 1,2-didodecanoyl-sn-glycerol 3-phosphate <-> PPi + CDP-1,2-didodecanoylglycerol  (cytosol)

315. Phosphatidate phosphatase (n-C12:0) (rxn09062), EC 3.1.3.4
   H2O + 1,2-didodecanoyl-sn-glycerol 3-phosphate -> Phosphate + H+ + 1,2-Diacyl-sn-glycerol didodecanoyl  (cytosol)

316. diacylglycerol kinase (n-C12:0) (rxn08294), EC 2.7.1.107
   ATP + 1,2-Diacyl-sn-glycerol didodecanoyl -> ADP + 1,2-didodecanoyl-sn-glycerol 3-phosphate  (cytosol)

317. Phospholipase A1 (phosphatidate, n-C12:0) (periplasm) (rxn09123), EC 3.1.1.32
   H2O + 1,2-didodecanoyl-sn-glycerol 3-phosphate -> H+ + ddca + 2-dodecanoyl-sn-glycerol 3-phosphate  (cytosol)

318. Lysophospholipase L2 (2-acylglycerophosphotidate, n-C12:0) (rxn08817), EC 3.1.1.5
   H2O + 2-dodecanoyl-sn-glycerol 3-phosphate -> H+ + Glycerol-3-phosphate + ddca  (cytosol)

319. Phospholipase A2 (phosphatidate, n-C12:0) (periplasm) (rxn09144), EC 3.1.1.4
   H2O + 1,2-didodecanoyl-sn-glycerol 3-phosphate -> H+ + ddca + 1-dodecanoyl-sn-glycerol 3-phosphate  (cytosol)

320. Lysophospholipase L1 (2-acylglycerophosphotidate, n-C12:0) (periplasm) (rxn08796), EC 3.1.1.5
   H2O + 1-dodecanoyl-sn-glycerol 3-phosphate -> H+ + Glycerol-3-phosphate + ddca  (cytosol)

321. Lysophospholipase L2 (2-acylglycerophosphoethanolamine, n-C18:0) (rxn08843), EC 3.1.1.5
   H2O + 2-Acyl-sn-glycero-3-phosphoethanolamine (n-C18:0) -> H+ + Glycerophosphoethanolamine + ocdca  (cytosol)

322. Phosphatidylserine syntase (Ecoli) (rxn10111), EC 2.7.8.8
   L-Serine + CDP-diacylglycerol -> CMP + phosphatidylserine (Ecoli)  (cytosol)

323. Phosphatidylserine decarboxylase (Ecoli) (rxn10110), EC 4.1.1.65
   H+ + phosphatidylserine (Ecoli) -> CO2 + Phosphatidylethanolamine (Ecoli)  (cytosol)

324. di-trans,poly-cis-decaprenyl-diphosphate:isopentenyl-diphosphate (rxn05030), EC 2.5.1.31
   Isopentenyldiphosphate + all trans Decaprenyl diphosphate -> PPi + Bactoprenyl diphosphate  (cytosol)

325. murein polymerizing transglycosylase 2 (three linked units) (rxn08958)
   Undecaprenyl-diphospho-N-acetylmuramoyl--N-acetylglucosamine-L-ala-D-glu-meso-2-6-diaminopimeloyl-D-ala-D-ala + two linked disacharide pentapeptide murein units (uncrosslinked, middle of chain) <-> Bactoprenyl diphosphate + three linked disacharide pentapeptide murein units (uncrosslinked, middle of chain)  (cytosol)

326. murein crosslinking transpeptidase 1A:(A2pm->D-ala) (periplasm) (rxn08889)
   three linked disacharide pentapeptide murein units (uncrosslinked, middle of chain) <-> 2 D-Alanine + three disacharide linked murein units (pentapeptide crosslinked tetrapeptide (A2pm->D-ala) tetrapeptide corsslinked tetrapeptide (A2pm->D-ala)) (middle of chain)  (cytosol)